Ubiquinone and other terpenoid-quinone biosynthesis - Alistipes shahii
KEGG pathway ash00130
Organism: Alistipes shahii (Prokaryotes > Bacteria > Bacteroidota > Alistipes)
Derived from the reference map by orthology, which does not show that the pathway is active here.
Class: Metabolism > Metabolism of cofactors and vitamins

Ubiquinone (UQ), also called coenzyme Q, and plastoquinone (PQ) are electron carriers in oxidative phosphorylation and photosynthesis, respectively. The quinoid nucleus of ubiquinone is derived from the shikimate pathway; 4-hydroxybenzoate is directly formed from chorismate in bacteria, while it can be formed from either chorismate or tyrosine in yeast. The following biosynthesis of terpenoid moiety involves reactions of prenylation, decarboxylation, and three hydroxylations alternating with three methylations. The order of these reactions are somewhat different between bacteria and yeast. Phylloquinone (vitamin K1), menaquinone (vitamin K2), and tocopherol (vitamin E) are fat-soluble vitamins. Phylloquinone is a compound present in all photosynthetic plants serving as a cofactor for photosystem I-mediated electron transport. Menaquinone is an obligatory component of the electron-transfer pathway in bacteria.

Reactions:
- 2-Methoxy-6-all-trans-polyprenyl-1,4-benzoquinol => 5-Methoxy-2-methyl-3-(all-trans-polyprenyl)benzene-1,4-diol. S-Adenosyl-L-methionine + 2-Methoxy-6-all-trans-polyprenyl-1,4-benzoquinol <=> S-Adenosyl-L-homocysteine + 5-Methoxy-2-methyl-3-(all-trans-polyprenyl)benzene-1,4-diol (R09737, EC 2.1.1.201). Catalysed by demethylmenaquinone methyltransferase / 2-methoxy-6-polyprenyl-1,4-benzoquinol methylase: AL1_18200.
- Demethylmenaquinol => Menaquinol. Demethylmenaquinol + S-Adenosyl-L-methionine <=> Menaquinol + S-Adenosyl-L-homocysteine (R09736, EC 2.1.1.163). Catalysed by demethylmenaquinone methyltransferase / 2-methoxy-6-polyprenyl-1,4-benzoquinol methylase: AL1_18200.
- 2-Polyprenyl-6-methoxy-1,4-benzoquinone + S-Adenosyl-L-methionine <=> 2-Polyprenyl-3-methyl-6-methoxy-1,4-benzoquinone + S-Adenosyl-L-homocysteine (R08774). Catalysed by demethylmenaquinone methyltransferase / 2-methoxy-6-polyprenyl-1,4-benzoquinol methylase: AL1_18200.
